Vancomycin resistance - Hyphomicrobium nitrativorans
KEGG pathway hni01502
Organism: Hyphomicrobium nitrativorans (Prokaryotes > Bacteria > Alphaproteobacteria > Hyphomicrobium)
Projected from a reference pathway through KEGG orthologs, so not all of it need apply to this organism.
Class: Human Diseases > Drug resistance: antimicrobial

Vancomycin (VCM) is a glycopeptide antibiotic agent that inhibits the synthesis of peptidolgycan in the production of bacterial cell walls. It is active in most Gram-positive bacteria and acts by binding to the D-Ala-D-Ala C-terminus of pentapeptide, thus blocking the addition of subunits to the peptidoglycan backbone. The resistance to VCM was first described among enterococci in the late 1980s in Europe. Subsequently, vancomycin-resistant enteococci (VRE) have been observed in many countries. The genes encoding resistance are carried on plasmids that can tranfer themselves from cell to cell and on tranponsons that can jump from plamids to the chromosome. Up to now, at least six resistance operon types are characterized, namely VanA, VanB, VanC, VanD, VanE and VanG. The VanA and VanB operons are detected on plasmids or in the chromosome, whereas the rest are found in the chromosome. In addition, Streptomyces, which is non-pathogenic, non-glycopeptide-producing actinomycete, also shows high-level resistance to VCM. In Streptomyces, novel genes (vanK and vanJ) are characterized with no counterparts found in the resistance clusters of pathogenic bacteria. The expression of vancomycin resistance pathway is induced by the VanS-VanR two component system, and D-Ala-D-Lac or D-Ala-D-Ser dipsipeptides are formed in place of D-Ala-D-Ala dipeptide. Thus, VCM cannot bind to pentadepsipeptide[D-Lac] or pentadepsipeptide[D-Ser]. The D-Ala-D-Lac variation shows high levels of resistance to VCM, especially in VanA type, wheras the D-Ala-D-Ser variation shows low levels of resistance. The modified pepidoglycan can interact with cross-linking enzymes (PBPs), thus cell wall is successfully formed.

Genes:
* W911_16365: D-alanine--D-alanine ligase [K01921; EC 6.3.2.4]
* W911_11355: alanine racemase [K01775; EC 5.1.1.1]
* W911_16400: UDP-N-acetylmuramoylalanyl-D-glutamyl-2,6-diaminopimelate--D-alanyl-D-alanine ligase [K01929; EC 6.3.2.10]
* W911_16395: phospho-N-acetylmuramoyl-pentapeptide-transferase [K01000; EC 2.7.8.13]
* W911_16380: UDP-diphospho-muramoylpentapeptide beta-N-acetylglucosaminyltransferase [K02563; EC 2.4.1.227]
